Pathway: Inositol phosphate metabolism - Cutibacterium avidum
KEGG pathway pra00562
Organism: Cutibacterium avidum (Prokaryotes > Bacteria > Actinomycetota > Cutibacterium)
Derived from the reference map by orthology, which does not show that the pathway is active here.
Class: Metabolism > Carbohydrate metabolism

## Reactions
- Glycerone phosphate => D-Glyceraldehyde 3-phosphate. D-Glyceraldehyde 3-phosphate <=> Glycerone phosphate (R01015, EC 5.3.1.1). Catalysed by triosephosphate isomerase (TIM): tpiA (PALO_06805).
- 1D-myo-Inositol 3-phosphate => 1-Phosphatidyl-1D-myo-inositol 3-phosphate. 1D-myo-Inositol 3-phosphate + CDP-diacylglycerol <=> 1-Phosphatidyl-1D-myo-inositol 3-phosphate + CMP (R13328, EC 2.7.8.-). Catalysed by phosphatidylinositol phosphate synthase: PALO_05605.
